Organism: Asparagus officinalis
Source: MapMan bin assignment (PLAZA 5.0)

Genes assigned to this bin (2):
- evm.TU.AsparagusV1_03.546.V1.1
- evm.TU.AsparagusV1_08.1921.V1.1

MapMan bin: Phytohormone action > ethylene > biosynthesis > regulatory substrate adaptor of CUL3-BTB E3 ubiquitin ligase (ETO)
Identifier: 11.5.1.3
Parent bin: Phytohormone action > ethylene > biosynthesis
